Response to Aluminum stress

Organism: Phaseolus vulgaris
Source: Plant Reactome R-PVU-9639136; GO: response to aluminum ion (GO:0010044)

Inferred computationally, by protein orthology, from the curated rice pathway; names of forms and residue numbers follow that pathway's proteins.

Parent pathway: Response to heavy metals

Steps (the source gives no order; links and order are inferred where one step's product is used by another):

1. Influx of Al3+
Al3+ [extracellular region] => Al3+ [cytosol]
Catalysed by: LOC137821905 [plasma membrane], aluminum ion transmembrane transporter activity
Where:
  Al3+ = aluminium(3+)
Leads to: step 2

2. Sequesteration of Al
Al3+ [cytosol] => Al3+ [plant-type vacuole lumen]
Catalysed by: ABCB27 [plant-type vacuole membrane], ABC-type transporter activity

3. Efflux of UDP-Glucose
UDP-Glc [cytosol] => UDP-Glc [extracellular region]
Catalysed by: STAR1:STAR2 [plasma membrane], UDP-glucose transmembrane transporter activity
Where:
  UDP-Glc = UDP-alpha-D-glucose(2-)
  STAR1:STAR2 = complex of ABCI17, ALS3

4. Influx of Mg++
Mg2+ [extracellular region] => Mg2+ [cytosol]
Catalysed by: Homologues of MGT1 [plasma membrane], magnesium ion transmembrane transporter activity
Where:
  Homologues of MGT1 = any of LOC137827082, MGT4

5. Chelation of Al by peptide
PHAVU_003G176000g [plasma membrane] + Al3+ [extracellular region] => CDT3:Al [plasma membrane]
Where:
  CDT3:Al = complex of PHAVU_003G176000g, Al3+

6. Efflux of citrate
CIT [cytosol] => CIT [extracellular region]
Catalysed by: Homologues of FRDL2 [plasma membrane], citrate transmembrane transporter activity
Where:
  CIT = citrate(3-)
  Homologues of FRDL2 = any of PHAVU_011G211800g, LOC137831874, LOC137830585, LOC137832719, PHAVU_005G147400g, PHAVU_005G021900g

Participating genes (13): ABCB27, ABCI17, ALS3, LOC137821905, LOC137827082, LOC137830585, LOC137831874, LOC137832719, MGT4, PHAVU_003G176000g, PHAVU_005G021900g, PHAVU_005G147400g, PHAVU_011G211800g